One subsystem of EMBL GEMs Legionella geestiana ATCC 49504, a genome-scale metabolic model of Legionella geestiana ATCC 49504: 19 reactions and 20 genes.
The model file names no subsystems; reactions are grouped by the subsystem or pathway that their identifiers have in BiGG, VMH, KEGG or MetaCyc, so a group may be only a fragment of its pathway.

reaction | equation | compartment | EC | gene rule | PMID
3-deoxy-D-arabino-heptulosonate 7-phosphate synthetase | D-Erythrose 4-phosphate + H2O + Phosphoenolpyruvate => 2-Dehydro-3-deoxy-D-arabino-heptonate 7-phosphate + Phosphate | cytosol | 2.5.1.54 | WP_028387500.1 | -
3-dehydroquinate synthase | 2-Dehydro-3-deoxy-D-arabino-heptonate 7-phosphate => 3-Dehydroquinate + Phosphate | cytosol | 4.2.3.4 | WP_028387404.1 or WP_081776758.1 | -
3-dehydroquinate dehydratase, irreversible | 3-Dehydroquinate => 3-Dehydroshikimate + H2O | cytosol | 4.2.1.10 | WP_028385671.1 or WP_028386845.1 | -
Shikimate dehydrogenase | 3-Dehydroshikimate + H+ + NADPH <=> NADP+ + Shikimate | cytosol | 1.1.1.282 | WP_028387306.1 | -
Shikimate kinase | ATP + Shikimate => ADP + H+ + Shikimate 5-phosphate | cytosol | 2.7.1.71 | WP_028387405.1 or WP_058387012.1 or WP_081776752.1 or WP_081776758.1 | -
3-phosphoshikimate 1-carboxyvinyltransferase | Phosphoenolpyruvate + Shikimate 5-phosphate <=> 5-O-(1-Carboxyvinyl)-3-phosphoshikimate + Phosphate | cytosol | 2.5.1.19 | WP_028386168.1 | -
Chorismate synthase | 5-O-(1-Carboxyvinyl)-3-phosphoshikimate => Chorismate + Phosphate | cytosol | 4.2.3.5 | WP_028386101.1 | -
Anthranilate synthase | Chorismate + L-Glutamine => Anthranilate + L-Glutamate + H+ + Pyruvate | cytosol | 4.1.3.27 | WP_051550954.1 or (WP_051550823.1 and WP_051550954.1) | -
Anthranilate phosphoribosyltransferase | Anthranilate + 5-Phospho-alpha-D-ribose 1-diphosphate => Diphosphate + N-(5-Phospho-D-ribosyl)anthranilate | cytosol | 2.4.2.18 | WP_028386567.1 or WP_051550954.1 | -
Phosphoribosylanthranilate isomerase (irreversible) | N-(5-Phospho-D-ribosyl)anthranilate => 1-(2-Carboxyphenylamino)-1-deoxy-D-ribulose 5-phosphate | cytosol | 5.3.1.24 | WP_028386381.1 | -
Indole-3-glycerol-phosphate synthase | 1-(2-Carboxyphenylamino)-1-deoxy-D-ribulose 5-phosphate + H+ => C'-(3-Indolyl)-glycerol 3-phosphate + CO2 + H2O | cytosol | 4.1.1.48 | WP_028386568.1 | -
Tryptophan synthase (indoleglycerol phosphate) | C'-(3-Indolyl)-glycerol 3-phosphate + L-Serine => Glyceraldehyde 3-phosphate + H2O + L-Tryptophan | cytosol | 4.2.1.20 | WP_028386379.1 and WP_028386380.1 | -
Tryptophan synthase (indoleglycerol phosphate) | C'-(3-Indolyl)-glycerol 3-phosphate => Glyceraldehyde 3-phosphate + Indole | cytosol | 4.2.1.20 | WP_028386379.1 | -
Tryptophan synthase (indole) | Indole + L-Serine => H2O + L-Tryptophan | cytosol | 4.2.1.20 | WP_028386380.1 | -
Phenylalanine transaminase | 2-Oxoglutarate + L-Phenylalanine <=> L-Glutamate + Phenylpyruvate | cytosol | 2.6.1.9 | WP_028385829.1 or WP_065230362.1 | -
Tyrosine transaminase | 2-Oxoglutarate + L-Tyrosine <=> 3-(4-Hydroxyphenyl)pyruvate + L-Glutamate | cytosol | 2.6.1.1, 2.6.1.5, 2.6.1.57 | WP_028385829.1 or WP_065230362.1 | -
Indolepyruvate ferredoxin oxidoreductase (phenylpyvurate) | CoA + Phenylpyruvate + Ferredoxin (oxidized form 4:2) <=> CO2 + H+ + Phenylacetyl-CoA + Ferredoxin (reduced form 4:2) | cytosol | - | - | -
Chorismate mutase | Chorismate => Prephenate | cytosol | 5.4.99.5 | - | -
Prephenate dehydrogenase | NAD+ + Prephenate => 3-(4-Hydroxyphenyl)pyruvate + CO2 + NADH | cytosol | 1.3.1.12 | WP_028386168.1 | -

Subsystem: Tyrosine, Tryptophan, and Phenylalanine Metabolism